DUMP biosynthesis in Tetradesmus obliquus

Class: Pyrimidine metabolism. Proteins placed by automatic annotation (unreviewed entries).

Sub-pathway: dUMP from dCTP (dUTP route)
Step 2 of 2: dUTP diphosphatase (EC 3.6.1.23). Genes: BQ4739_LOCUS11661 (A0A383W3B9)
  dUTP + H2O = dUMP + diphosphate + H(+) [RHEA:10248]
